Organism: Aspergillus hiratsukae. Proteins placed by automatic annotation (unreviewed entries).

Sub-pathway: S-adenosyl-L-methionine from L-methionine
Step 1 of 1: methionine adenosyltransferase (EC 2.5.1.6). Genes: CNMCM5793_004447 (A0A8H6PFD5)
  L-methionine + ATP + H2O = S-adenosyl-L-methionine + phosphate + diphosphate [RHEA:21080]

Not placed at a step:
Other members. Genes: CNMCM5793_001697 (A0A8H6PBG7)

Pathway: S-adenosyl-L-methionine biosynthesis (amino-acid biosynthesis) in Aspergillus hiratsukae.
